Organism: Malus domestica. Proteins placed by automatic annotation (unreviewed entries).

Sub-pathway: S-adenosylmethioninamine from S-adenosyl-L-methionine
Step 1 of 1: adenosylmethionine decarboxylase (EC 4.1.1.50). Genes: SAMDC (Q852S8), DVH24_028407 (A0A498HBV2), DVH24_007290 (A0A498HI84), DVH24_025600 (A0A498HMC9), DVH24_040541 (A0A498IB83), DVH24_032104 (A0A498J527)
  S-adenosyl-L-methionine + H(+) = S-adenosyl 3-(methylsulfanyl)propylamine + CO2 [RHEA:15981]

Pathway: S-adenosylmethioninamine biosynthesis (amine and polyamine biosynthesis) in Malus domestica.
